# Dorso-ventral axis formation - Lutzomyia longipalpis
KEGG pathway lll04320
Organism: Lutzomyia longipalpis (Eukaryotes > Animals > Insects > Diptera)
Derived from the reference map by orthology, which does not show that the pathway is active here.
Only part of this genome's gene assignments is listed here.
Class: Organismal Systems > Development and regeneration

Interactions and regulation (reference wiring, genes placed by orthology)
* aos inhibits Egfr.
* Egfr activates drk.
* Sos binds drk.
* Ras85D binds drk.
* Ras85D activates 129796920 [BRAF].
* 129796920 [BRAF] phosphorylates Dsor1.
* Dsor1 phosphorylates rl.
* rl phosphorylates pnt.
* rl inhibits aop.
* pnt inhibits br.

Genes
* aos (129797286): protein giant-lens (argos) [K02104]
* 129792712: protein aubergine-like [K02156]
* 129797461: protein aubergine-like [K02156]
* br (129789639): broad-complex core protein [K02174]
* enc (129791783): a component of the cytoplasm (encore) [K02360]
* N (129788550): Notch 1 [K02599]
* orb (129788140): cytoplasmic polyadenylation element-binding protein 1-B [K02602]
* pnt (129786770): C-ets-1 [K02678]
* Sos (129790526): son of sevenless [K03099]
* sqd (129788005): squid [K03102]
* aop (129788997): ETS translocation variant 6/7 [K03211]
* Egfr (129794057): epidermal growth factor receptor [K04361; EC 2.7.10.1]
* drk (129786159): growth factor receptor-bound protein 2 [K04364]
* 129796920: B-Raf proto-oncogene serine/threonine-protein kinase [K04365; EC 2.7.11.1]
* Dsor1 (129786478): mitogen-activated protein kinase kinase 1 [K04368; EC 2.7.12.2]
* rl (129788758): mitogen-activated protein kinase 1/3 [K04371; EC 2.7.11.24]
* Ras85D (129794672): GTPase KRas [K07827]
